Sec61gl4
Organism: Rattus norvegicus (translated from human by orthology)
Identifier: A0A8I6AAZ9

Regulation collected from pathway and interaction resources:
A0A0G2JSI8 regulates transcription of Sec61gl4 [HTRIdb; PMID 20610535]